A KEGG organism pathway
Organism: Streptococcus sanguinis (Prokaryotes > Bacteria > Bacilli > Streptococcus)
Projected from a reference pathway through KEGG orthologs, so not all of it need apply to this organism.

Reaction sequence 1 (genes listed for only part of it)
1. Pyruvate => (R)-2-Methylmalate. Reaction R07399. No gene is listed for this step.
2. (R)-2-Methylmalate <=> 2-Methylmaleate. (R)-2-Methylmalate <=> 2-Methylmaleate + H2O (R03896, EC 4.2.1.35). Catalysed by 3-isopropylmalate/(R)-2-methylmalate dehydratase large subunit: leuC (SSA_0980); 3-isopropylmalate/(R)-2-methylmalate dehydratase small subunit: leuD (SSA_0981).
3. 2-Methylmaleate <=> D-erythro-3-Methylmalate. 2-Methylmaleate + H2O <=> D-erythro-3-Methylmalate (R03898, EC 4.2.1.35). Catalysed by 3-isopropylmalate/(R)-2-methylmalate dehydratase large subunit: leuC; 3-isopropylmalate/(R)-2-methylmalate dehydratase small subunit: leuD.
4. D-erythro-3-Methylmalate <=> 2-Oxobutanoate. 2-Oxobutanoate + CO2 + NADH + H+ <=> D-erythro-3-Methylmalate + NAD+ (R00994, EC 1.1.1.85). Catalysed by 3-isopropylmalate dehydrogenase: leuB (SSA_0977).

Further reactions
- Pyruvate => (S)-2-Acetolactate. (S)-2-Acetolactate + CO2 <=> 2 Pyruvate (R00226, EC 2.2.1.6). Catalysed by acetolactate synthase I/II/III large subunit: ilvB (SSA_1970); acetolactate synthase I/III small subunit: ilvN (SSA_1969).
- (S)-2-Acetolactate => (R)-Acetoin. (S)-2-Acetolactate <=> (R)-Acetoin + CO2 (R02948, EC 4.1.1.5). Catalysed by acetolactate decarboxylase: aldB (SSA_0901).

Name of this pathway: C5-Branched dibasic acid metabolism - Streptococcus sanguinis
KEGG pathway ssa00660
Class: Metabolism > Carbohydrate metabolism
